Organism: Glycocaulis alkaliphilus. Proteins placed by automatic annotation (unreviewed entries).

Sub-pathway: L-threonine from L-aspartate
Step 1 of 5: aspartate kinase (EC 2.7.2.4). Genes: X907_2428 (A0A3T0ECC5)
  L-aspartate + ATP = 4-phospho-L-aspartate + ADP [RHEA:23776]
Step 2 of 5: aspartate-semialdehyde dehydrogenase (EC 1.2.1.11). Genes: asd (X907_0025, A0A3T0E5S7)
  L-aspartate 4-semialdehyde + phosphate + NADP(+) = 4-phospho-L-aspartate + NADPH + H(+) [RHEA:24284]
Step 4 of 5: homoserine kinase (EC 2.7.1.39). Genes: thrB (X907_0302, A0A3T0E6F7)
  L-homoserine + ATP = O-phospho-L-homoserine + ADP + H(+) [RHEA:13985]

Not placed at a step:
Other members. Genes: X907_0303 (A0A3T0E650), X907_0527 (A0A3T0E726), X907_0489 (A0A3T0E735), X907_0694 (A0A3T0E7F3)

Pathway: L-threonine biosynthesis (amino-acid biosynthesis) in Glycocaulis alkaliphilus.
